Lipoprotein biosynthesis (diacylglyceryl transfer) in Lysinibacillus macroides

Class: Protein modification. Proteins placed by automatic annotation (unreviewed entries).

Member: phosphatidylglycerol--prolipoprotein diacylglyceryl transferase (EC 2.5.1.145). Genes: lgt (ADM90_11270, A0A0N0UWV0)
  L-cysteinyl-[prolipoprotein] + a 1,2-diacyl-sn-glycero-3-phospho-(1'-sn-glycerol) = an S-1,2-diacyl-sn-glyceryl-L-cysteinyl-[prolipoprotein] + sn-glycerol 1-phosphate + H(+) [RHEA:56712]
